Coenzyme metabolism > iron-sulfur cluster assembly machinery > plastidial SUF system > assembly phase > SUF-BCD scaffold complex > component SUF-D
Carpinus fangiana, MapMan bin assignment (PLAZA 5.0)

Identifier: 7.11.1.1.1.3
Parent bin: Coenzyme metabolism > iron-sulfur cluster assembly machinery > plastidial SUF system > assembly phase > SUF-BCD scaffold complex

Genes assigned to this bin (1):
- Cfa012411
